A KEGG organism pathway
Organism: Gemmata obscuriglobus (Prokaryotes > Bacteria > Planctomycetota > Gemmata)
Projected from a reference pathway through KEGG orthologs, so not all of it need apply to this organism.

## Reactions
- 3-Cyano-L-alanine => gamma-Glutamyl-beta-cyanoalanine. 3-Cyano-L-alanine + L-Glutamate <=> gamma-Glutamyl-beta-cyanoalanine + H2O (R03970, EC 2.3.2.2). Catalysed by gamma-glutamyltranspeptidase / glutathione hydrolase: ggt (C1280_09165), ggt (C1280_24545).
- 3-Aminopropiononitrile => gamma-Glutamyl-beta-aminopropiononitrile. 3-Aminopropiononitrile + L-Glutamate <=> gamma-Glutamyl-beta-aminopropiononitrile + H2O (R03971, EC 2.3.2.2). Catalysed by gamma-glutamyltranspeptidase / glutathione hydrolase: ggt.
- Glycine <=> L-Serine. 5,10-Methylenetetrahydrofolate + Glycine + H2O <=> Tetrahydrofolate + L-Serine (R00945, EC 2.1.2.1). Catalysed by glycine hydroxymethyltransferase: glyA (C1280_16255).

The pathway described above: Cyanoamino acid metabolism - Gemmata obscuriglobus
KEGG pathway gog00460
Class: Metabolism > Metabolism of other amino acids
